D-tagatose 6-phosphate degradation in Caproicibacter fermentans

Class: Carbohydrate metabolism. Proteins placed by automatic annotation (unreviewed entries).

Sub-pathway: D-glyceraldehyde 3-phosphate and glycerone phosphate from D-tagatose 6-phosphate
Step 1 of 2: tagatose-6-phosphate kinase (EC 2.7.1.144). Genes: lacC_1 (CAFE_04950, A0A6N8HW99), lacC_2 (CAFE_34250, A0A6N8I592)
  D-tagatofuranose 6-phosphate + ATP = D-tagatofuranose 1,6-bisphosphate + ADP + H(+) [RHEA:12420]
